Pathway: ABC transporters - Corynebacterium pelargi
KEGG pathway cpeg02010
Organism: Corynebacterium pelargi (Prokaryotes > Bacteria > Actinomycetota > Corynebacterium)
Genes are placed on KEGG's reference pathway by orthology. The organism may not use every step.
Class: Environmental Information Processing > Membrane transport

Interactions and regulation (reference wiring, genes placed by orthology):
Key: -> activation, -| inhibition, => induced expression, =| repressed expression, --- binding, -+- dissociation, ..> indirect effect, -/- lost interaction, ... state change.
Orthophosphate is linked to the complex of pstB3 + pstA + pstC + pstS2 (relation type not given)
Orthophosphoric monoester is linked to the complex of phnC + phnE + phnD (relation type not given)
Lipopolysaccharide is linked to the complex of tagH + tagG (relation type not given)
Hemine is linked to the complex of cysA2 + CPELA_10850 [hrtB] (relation type not given)
Fe3+ is linked to the complex of fbpC4 + cysW + futA1 (relation type not given)
Molybdate is linked to the complex of phnT + modA (relation type not given)
L-Glutamate is linked to the complex of glnQ + artQ + glnM + glnH1 (relation type not given)
Maltose/Maltodextrin is linked to sugC (relation type not given)
Betaine/Choline/L-Proline is linked to the complex of opuBA + opuBB/opuCD + opuCC (relation type not given)
Galactose oligosaccharide/Cyclomaltodextrin/Maltodextrin is linked to sugC (relation type not given)
Melibiose/Raffinose/Isomaltotriose is linked to sugC (relation type not given)
Mannitol/D-Sorbitol is linked to sugC (relation type not given)
D-Methionine is linked to the complex of metN2 + metP + metQ1/metQ2 (relation type not given)
Sucrose/Maltose/alpha,alpha-Trehalose is linked to sugC (relation type not given)
Oligopeptide is linked to the complex of gsiA2 + gsiD2 + dppB + oppA (relation type not given)
alpha,alpha-Trehalose/Maltose is linked to the complex of sugB + sugA + lpqY (relation type not given)
Cellobiose is linked to sugC (relation type not given)
alpha-1,5-L-Arabinobiose/alpha-1,5-L-Arabinotriose/alpha-1,5-L-Arabinotetraose is linked to sugC (relation type not given)
Chitobiose is linked to sugC (relation type not given)
Coelichelin/Fe-enterobactin is linked to the complex of yfiY2 + yfiZ2 + yusV3 + fepG (relation type not given)
D-Glucose/D-Mannose is linked to sugC (relation type not given)
Cobalt ion is linked to the complex of cbiQ + cbiM + cbiO + cbiN (relation type not given)
Nickel is linked to the complex of cbiQ + cbiM + cbiO (relation type not given)
Biotin is linked to the complex of bioN + bioM + bioY (relation type not given)
Biotin is linked to the complex of ecfT/CPELA_09685 [ecfT] + bioY (relation type not given)

Genes:
modA (CPELA_06695): Molybdate-binding periplasmic protein precursor [K02020]
phnT (CPELA_06700): Putative 2-aminoethylphosphonate import ATP-binding protein PhnT [K02017, K02018; EC 7.3.2.5]
futA1 (CPELA_10360): Iron uptake protein A1 precursor [K02012]
cysW (CPELA_10355): Sulfate transport system permease protein CysW [K02011]
fbpC4 (CPELA_10350): Fe(3+) ions import ATP-binding protein FbpC 2 [K02010; EC 7.2.2.7]
opuCC (CPELA_00585): Glycine betaine/carnitine/choline-binding protein OpuCC precursor [K05845]
opuBB (CPELA_00195): Choline transport system permease protein OpuBB [K05846]
opuCD (CPELA_00200): Glycine betaine/carnitine/choline transport system permease protein OpuCD [K05846]
opuBA (CPELA_00205): Choline transport ATP-binding protein OpuBA [K05847; EC 7.6.2.9]
sugC (CPELA_09100): Trehalose import ATP-binding protein SugC [K10112; EC 7.5.2.-]
lpqY (CPELA_08440): Trehalose-binding lipoprotein LpqY precursor [K10236]
sugA (CPELA_08445): Trehalose transport system permease protein SugA [K10237]
sugB (CPELA_08450): Trehalose transport system permease protein SugB [K10238]
pstS2 (CPELA_02160): Phosphate-binding protein PstS 2 precursor [K02040]
pstC (CPELA_02170): Phosphate transport system permease protein PstC [K02037]
pstA (CPELA_02175): Phosphate transport system permease protein PstA [K02038]
pstB3 (CPELA_02180): Phosphate import ATP-binding protein PstB 3 [K02036; EC 7.3.2.1]
phnD (CPELA_09175): Phosphate-import protein PhnD precursor [K02044]
phnE (CPELA_09185): Phosphate-import permease protein PhnE [K02042]
phnC (CPELA_09180): Phosphate-import ATP-binding protein PhnC [K02041; EC 7.3.2.2]
glnH1 (CPELA_00365): ABC transporter glutamine-binding protein GlnH precursor [K10005]
glnM (CPELA_00360): putative glutamine ABC transporter permease protein GlnM [K10006]
artQ (CPELA_00355): Arginine transport system permease protein ArtQ [K10007]
glnQ (CPELA_00370): Glutamine transport ATP-binding protein GlnQ [K10008; EC 7.4.2.1]
metQ1 (CPELA_08795): D-methionine-binding lipoprotein MetQ precursor [K02073]
metQ2 (CPELA_08800): D-methionine-binding lipoprotein MetQ precursor [K02073]
metP (CPELA_08810): Methionine import system permease protein MetP [K02072]
metN2 (CPELA_08805): Methionine import ATP-binding protein MetN 2 [K02071]
oppA (CPELA_07070): Oligopeptide-binding protein OppA precursor [K15580]
dppB (CPELA_07065): Dipeptide transport system permease protein DppB [K15581]
gsiD2 (CPELA_07060): Glutathione transport system permease protein GsiD [K15582]
gsiA2 (CPELA_07055): Glutathione import ATP-binding protein GsiA [K10823, K15583]
yfiY2 (CPELA_09450): putative siderophore-binding lipoprotein YfiY precursor [K25286]
yfiZ2 (CPELA_09435): putative siderophore transport system permease protein YfiZ precursor [K23186]
fepG (CPELA_09430): Ferric enterobactin transport system permease protein FepG [K23187]
yusV3 (CPELA_09425): putative siderophore transport system ATP-binding protein YusV [K23188; EC 7.2.2.17, 7.2.2.-]
cbiN (CPELA_07420): Cobalt transport protein CbiN [K02009]
cbiM (CPELA_07425): Cobalt transport protein CbiM [K02007]
cbiQ (CPELA_07415): Cobalt transport protein CbiQ [K02008]
cbiO (CPELA_07410): Cobalt import ATP-binding protein CbiO [K02006]
bioY (CPELA_01770): Biotin transporter BioY [K03523]
bioN (CPELA_01760): Energy-coupling factor transporter transmembrane protein BioN [K16783]
bioM (CPELA_01765): Biotin transport ATP-binding protein BioM [K16784; EC 7.6.2.-]
ecfT (CPELA_07080): Energy-coupling factor transporter transmembrane protein EcfT [K16785]
CPELA_09685: hypothetical protein [K16785]
tagG (CPELA_10660): Teichoic acid translocation permease protein TagG [K09690]
tagH (CPELA_10665): Teichoic acids export ATP-binding protein TagH [K09691; EC 7.5.2.14]
CPELA_10850: FtsX-like permease family protein [K09813]
cysA2 (CPELA_10845): Sulfate/thiosulfate import ATP-binding protein CysA [K09814; EC 7.6.2.-]
ftsX (CPELA_08080): Cell division protein FtsX [K09811]
ftsE (CPELA_08085): Cell division ATP-binding protein FtsE [K09812]
irtA1 (CPELA_02355): Iron import ATP-binding/permease protein IrtA [K14698; EC 7.-.-.-]
irtB (CPELA_02360): Iron import ATP-binding/permease protein IrtB [K14699; EC 7.-.-.-]
